# Enkur
Organism: Mus musculus (translated from human by orthology)
Evidence: text mining, prediction, high-throughput screens or automatic expansion of pathway diagrams; not curated as such by hand
Identifier: Q6SP97
Protein name: Enkurin

Text-mined or predicted regulation:
1. Hif1a (Hypoxia-inducible factor 1-alpha) regulates transcription of Enkur [HTRIdb, PAZAR, DoRothEA confidence D; PMID 19828020]
2. Transcription factors without a cited paper, each regulates transcription of Enkur: Cebpa, Ctcf, Foxp1, Mitf, Znf263 [PAZAR, DoRothEA confidence D]; Esr1, Max [ENCODE-proximal]; Foxk2, Sox10 [ReMap, DoRothEA confidence D]; Rfx2 [HOCOMOCO, ReMap, DoRothEA confidence C]